Cell cycle organisation > cytokinesis > preprophase microtubule organization > microtubule orientation regulator (CLASP)
Vanilla planifolia, MapMan bin assignment (PLAZA 5.0)

Identifier: 13.4.1.4
Parent bin: Cell cycle organisation > cytokinesis > preprophase microtubule organization

Genes assigned to this bin (2):
- HPP92_027293
- HPP92_027294
